Organism: Amycolatopsis pretoriensis. Proteins placed by automatic annotation (unreviewed entries).

Sub-pathway: L-glutamate 5-semialdehyde from L-glutamate
Step 1 of 2: glutamate 5-kinase (EC 2.7.2.11). Genes: proB (SAMN05421837_106538, A0A1H5R5U9)
  L-glutamate + ATP = L-glutamyl 5-phosphate + ADP [RHEA:14877]

Sub-pathway: L-proline from L-glutamate 5-semialdehyde
Step 1 of 1: pyrroline-5-carboxylate reductase (EC 1.5.1.2). Genes: proC (SAMN05421837_105527, A0A1H5QXX8)
  L-proline + NADP(+) = (S)-1-pyrroline-5-carboxylate + NADPH + 2 H(+) [RHEA:14109]
  L-proline + NAD(+) = (S)-1-pyrroline-5-carboxylate + NADH + 2 H(+) [RHEA:14105]

Not placed at a step:
Other members. Genes: SAMN05421837_107606 (A0A1H5R8Z3)

Pathway: L-proline biosynthesis (amino-acid biosynthesis) in Amycolatopsis pretoriensis.
